vitamin E biosynthesis (tocopherols)

Organism: Lactuca sativa
Source: LettuceCyc enzyme list, placed on PMN pathways by enzyme name (computationally predicted pathway/genome database)

Identifier: PWY-1422
Synonyms: tocopherol biosynthesis
Pathway class: Vitamin Biosynthesis; Quinol and Quinone Biosynthesis
Evidence in the reference record: computational

Summary (from the reference record of this pathway):
Vitamin E refers to a collection of tocopherols including alpha-, beta-, gamma-, and delta-tocopherols which differ only in the number and position of methyl groups on the chromanol ring. Tocopherols are essential dietary components for humans and animals and act primarily as antioxidants. As for plants, they are proposed to be involved in the protection of chloroplast lipids and chlorophylls against oxidative damages. Alpha-tocopherol has been shown with the highest vitamin E activity. Tocopherols are synthesized only by photosynthetic organisms. Genes of all the pathway enzymes have been cloned from Arabidopsis.

Reactions in order:
1. 3-(4-hydroxyphenyl)pyruvate + dioxygen => CO2 + homogentisate (EC 1.13.11.27; 4-HYDROXYPHENYLPYRUVATE-DIOXYGENASE-RXN)
   enzyme: 4-hydroxyphenylpyruvate dioxygenase, encoded by LSAT_1_V5_GN_2_96721, LSAT_1_V5_GN_6_42781
2. H+ + homogentisate + phytyl diphosphate => 2-methyl-6-phytyl-1,4-benzoquinol + CO2 + diphosphate (EC 2.5.1.115; RXN-2541)
   enzyme: homogentisate phytyltransferase, encoded by LSAT_1_V5_GN_5_82700, LSAT_1_V5_GN_5_100341, LSAT_1_V5_GN_5_85220, LSAT_1_V5_GN_4_153780, LSAT_1_V5_GN_5_82740, LSAT_1_V5_GN_5_82780, LSAT_1_V5_GN_7_53641, LSAT_1_V5_GN_6_37600
3. S-adenosyl-L-methionine + 2-methyl-6-phytyl-1,4-benzoquinol => H+ + 2,3-dimethyl-6-phytyl-1,4-benzoquinol + S-adenosyl-L-homocysteine (EC 2.1.1.295; RXN-2542)
   enzyme: 2-methyl-6-phytyl-1,4-benzoquinone methyltransferase, encoded by LSAT_1_V5_GN_2_81141, LSAT_1_V5_GN_5_184960, LSAT_1_V5_GN_3_56021, LSAT_1_V5_GN_8_93841, LSAT_1_V5_GN_8_94501
4. 2,3-dimethyl-6-phytyl-1,4-benzoquinol => γ-tocopherol (EC 5.5.1.24; RXN-2543)
   enzyme: gamma-tocopherol cyclase, encoded by LSAT_1_V5_GN_5_33600
5. S-adenosyl-L-methionine + γ-tocopherol => H+ + S-adenosyl-L-homocysteine + α-tocopherol (EC 2.1.1.95; TOCOPHEROL-O-METHYLTRANSFERASE-RXN)
   enzyme: gamma-tocopherol methyltransferase, encoded by LSAT_1_V5_GN_2_104420, LSAT_1_V5_GN_8_24121, LSAT_1_V5_GN_8_47881
6. 2-methyl-6-phytyl-1,4-benzoquinol => δ-tocopherol (EC 5.5.1.24; RXN-2561)
   enzyme: delta-tocopherol cyclase, encoded by LSAT_1_V5_GN_5_33600
   follows step 2
7. S-adenosyl-L-methionine + δ-tocopherol => H+ + β-tocopherol + S-adenosyl-L-homocysteine (EC 2.1.1.95; RXN-2562)
   enzyme: delta-tocopherol methyltransferase, encoded by LSAT_1_V5_GN_2_104420, LSAT_1_V5_GN_8_24121, LSAT_1_V5_GN_8_47881

Genes (19): LSAT_1_V5_GN_2_96721, LSAT_1_V5_GN_6_42781, LSAT_1_V5_GN_5_82700, LSAT_1_V5_GN_5_100341, LSAT_1_V5_GN_5_85220, LSAT_1_V5_GN_4_153780, LSAT_1_V5_GN_5_82740, LSAT_1_V5_GN_5_82780, LSAT_1_V5_GN_7_53641, LSAT_1_V5_GN_6_37600, LSAT_1_V5_GN_2_81141, LSAT_1_V5_GN_5_184960, LSAT_1_V5_GN_3_56021, LSAT_1_V5_GN_8_93841, LSAT_1_V5_GN_8_94501, LSAT_1_V5_GN_5_33600, LSAT_1_V5_GN_2_104420, LSAT_1_V5_GN_8_24121, LSAT_1_V5_GN_8_47881
